phytochelatins biosynthesis

Organism: Zea mays NC350
Source: MaizeGDB_E2P2_NC350 E2P2 pathway table (computationally predicted pathway/genome database)

Steps:
1. a phytochelatin + glutathione => a phytochelatin + glycine (EC 2.3.2.15; 2.3.2.15-RXN)
   enzyme: glutathione gamma-glutamylcysteinyltransferase, encoded by Zm00036ab083400, Zm00036ab107490, Zm00036ab299550, Zm00036ab346460, Zm00036ab348680

Genes (5): Zm00036ab083400, Zm00036ab107490, Zm00036ab299550, Zm00036ab346460, Zm00036ab348680

Identifier: PWY-6745
Synonyms: biosynthesis of heavy metal-binding ligands
Pathway class: Detoxification
Evidence in the reference record: computational

Summary (from the reference record of this pathway):
Phytochelatins are oligomers of glutathione that function as metal chelators and are vital for heavy metal detoxification by organisms [PMID 19224399]. They are widely distributed among living organisms including fungi, algae, nematodes and higher plants. Phytochelatins are formed by the action of the enzyme phytochelatin synthase [PMID 21369921]. The enzyme mechanism has been studied in detail and it appears that the substrate is glutathione molecules with blocked thiol groups. Increase in the amount of heavy metals leads to glutathione being blocked, which in turn results in increased phytochelatin synthase activity in the cells [PMID 19067014, 19017114]. In higher plants the phytochelatins are transported to the vacuoles for the sequestering of metal ions away from proteins in the cytosol.
